Organism: Solanum tuberosum
Source: MapMan bin assignment (Mercator4 v7, UniTato)

Genes assigned to this bin (5):
Soltu.DM.01G050890, Soltu.DM.09G000480, Soltu.DM.10G017220, Soltu.DM.10G019810, Soltu.DM.11G010760

MapMan bin: 24 > 2 > 3 > 4 > 5
Identifier: 24.2.3.4.5
Parent bin: Solute transport > carrier-mediated transport > APC-type transporter superfamily > AAAP-type transporter activities
